Pathway: Starch and sucrose metabolism - Demequina sediminis
KEGG pathway dss00500
Organism: Demequina sediminis (Prokaryotes > Bacteria > Actinomycetota > Demequina)
Genes are placed on KEGG's reference pathway by orthology. The organism may not use every step.
Only part of this genome's gene assignments is listed here.
Class: Metabolism > Carbohydrate metabolism

[Trehalose biosynthesis, D-glucose-1P => trehalose (module M00565, partly present)]
1. D-Glucose 1-phosphate => ADP-glucose. ATP + D-Glucose 1-phosphate <=> Diphosphate + ADP-glucose (R00948, EC 2.7.7.27). Catalysed by glucose-1-phosphate adenylyltransferase: glgC (GCM25873_10130).
2. ADP-glucose => Amylose. Reaction R02421.
3. Amylose => Starch. Reaction R02110.
4. Starch => Maltodextrin. Reaction R11261.
5. Maltodextrin <=> 1-alpha-D-[(1->4)-alpha-D-Glucosyl](n-1)-alpha-D-glucopyranoside (R01824, EC 5.4.99.15). Catalysed by (1->4)-alpha-D-glucan 1-alpha-D-glucosylmutase: GCM25873_06900.
6. 1-alpha-D-[(1->4)-alpha-D-Glucosyl](n-1)-alpha-D-glucopyranoside => alpha,alpha-Trehalose. 1-alpha-D-[(1->4)-alpha-D-Glucosyl](n-1)-alpha-D-glucopyranoside + H2O <=> alpha,alpha-Trehalose + Maltodextrin (R11256, EC 3.2.1.141). Catalysed by maltooligosyltrehalose trehalohydrolase: GCM25873_06890.

[Further reactions]
- Starch => D-Glucose 1-phosphate. Starch + Orthophosphate <=> Amylose + D-Glucose 1-phosphate (R02111, EC 2.4.1.1). Catalysed by 4-alpha-glucanotransferase: malQ (GCM25873_14480).
- alpha,alpha-Trehalose => D-Glucose + beta-D-Glucose 1-phosphate. alpha,alpha-Trehalose + Orthophosphate <=> D-Glucose + beta-D-Glucose 1-phosphate (R02727, EC 2.4.1.64). Catalysed by alpha,alpha-trehalose phosphorylase: GCM25873_16840.
- D-Glucose 6-phosphate <=> D-Fructose 6-phosphate (R00771, EC 5.3.1.9). Catalysed by glucose-6-phosphate isomerase: pgi (GCM25873_01590).
- alpha-Maltose 1-phosphate => Amylose. alpha-Maltose 1-phosphate + Amylose(n) <=> Orthophosphate + Amylose(n+2) (R09994, EC 2.4.99.16). Catalysed by starch synthase (maltosyl-transferring): GCM25873_01200.
- Cellobiose => D-Glucose. Cellobiose + H2O <=> 2 D-Glucose (R00306, EC 3.2.1.21). Catalysed by beta-glucosidase: bglX (GCM25873_03940), GCM25873_15510, GCM25873_15550; beta-glucosidase: GCM25873_01090.
- Cellulose => Cellodextrin. Cellulose + H2O <=> Cellulose + Cellodextrin (R11307, EC 3.2.1.4). Catalysed by endoglucanase: GCM25873_02900.
- Cellodextrin => Cellobiose + D-Glucose. Cellodextrin + (n-2) H2O <=> (n-2) D-Glucose + Cellobiose (R02887, EC 3.2.1.21). Catalysed by beta-glucosidase: bglX, GCM25873_15510, GCM25873_15550; beta-glucosidase: GCM25873_01090.
- Cellodextrin <=> Cellobiose (R11308, EC 3.2.1.4). Catalysed by endoglucanase: GCM25873_02900.
- Maltose => D-Glucose + Amylose. Amylose + n D-Glucose <=> n Maltose (R05196, EC 2.4.1.25). Catalysed by 4-alpha-glucanotransferase: malQ.
- Dextrin => D-Glucose. Dextrin + H2O <=> D-Glucose + Dextrin (R01791, EC 3.2.1.10). Catalysed by oligo-1,6-glucosidase: agl (GCM25873_14370).
- Sucrose => D-Glucose + D-Fructose. Sucrose + H2O <=> D-Fructose + D-Glucose (R00801, EC 3.2.1.10). Catalysed by oligo-1,6-glucosidase: agl.
- Sucrose <=> D-Fructose + D-Glucose 1-phosphate. Sucrose + Orthophosphate <=> D-Fructose + D-Glucose 1-phosphate (R00803, EC 2.4.1.7). Catalysed by sucrose phosphorylase: spl (GCM25873_09640).
- Isomaltose => D-Glucose. Isomaltose + H2O <=> alpha-D-Glucose + D-Glucose (R01718, EC 3.2.1.10). Catalysed by oligo-1,6-glucosidase: agl.
- beta-D-Glucoside => D-Glucose. beta-D-Glucoside + H2O <=> D-Glucose + ROH (R03527, EC 3.2.1.21). Catalysed by beta-glucosidase: bglX, GCM25873_15510, GCM25873_15550; beta-glucosidase: GCM25873_01090.
